Organism: Vanilla planifolia
Source: MapMan bin assignment (PLAZA 5.0)

Component SKI3 (1):
HPP92_007456

Component SKI8/VIP3 (1):
HPP92_018271

EXO9 interaction GTPase (2):
HPP92_020873, HPP92_028114

MapMan bin: RNA processing > RNA surveillance > exosome complex > associated co-factor activities > SUPERKILLER (SKI) regulation complex
Identifier: 16.4.1.2.6
Parent bin: RNA processing > RNA surveillance > exosome complex > associated co-factor activities
Child terms with annotated genes: RNA processing > RNA surveillance > exosome complex > associated co-factor activities > SUPERKILLER (SKI) regulation complex > component SKI3 (1); RNA processing > RNA surveillance > exosome complex > associated co-factor activities > SUPERKILLER (SKI) regulation complex > component SKI8/VIP3 (1); RNA processing > RNA surveillance > exosome complex > associated co-factor activities > SUPERKILLER (SKI) regulation complex > associated EXO9 interaction GTPase (SKI7) (2)
